# Protein modification > phosphorylation > TKL protein kinase superfamily > RLCK-IX receptor-like protein kinase families

Organism: Triticum turgidum
Source: MapMan bin assignment (PLAZA 5.0)

Protein modification > phosphorylation > TKL protein kinase superfamily > RLCK-IX receptor-like protein kinase families > receptor-like protein kinase (RLCK-IXa) (6):
TRITD1Av1G153500, TRITD1Bv1G139690, TRITD3Av1G250700, TRITD3Av1G257450, TRITD3Bv1G242500, TRITD3Bv1G250090

Protein modification > phosphorylation > TKL protein kinase superfamily > RLCK-IX receptor-like protein kinase families > receptor-like protein kinase (RLCK-IXb) (31):
TRITD2Av1G018800, TRITD4Av1G236670, TRITD6Av1G083590, TRITD6Bv1G143070, TRITD1Bv1G128920, TRITD6Bv1G202880, TRITD7Bv1G148130, TRITD1Av1G134880, TRITD6Bv1G004650, TRITD2Bv1G024890, TRITD4Bv1G201740, TRITD5Bv1G162510, TRITD6Av1G085210, TRITD7Av1G048970, TRITD6Bv1G089450, TRITD7Av1G197360, TRITD3Av1G132870, TRITD5Bv1G125020, TRITD6Av1G040430, TRITD5Av1G253910, TRITD6Av1G003070, TRITD5Av1G171320, TRITD6Av1G206540, TRITD7Av1G024310, TRITD6Bv1G089350,
TRITD3Bv1G121980, TRITD7Bv1G022440, TRITD6Av1G202720, TRITD4Av1G236700, TRITD5Av1G171310, TRITD6Bv1G052680

Identifier: 18.4.1.39
Parent bin: Protein modification > phosphorylation > TKL protein kinase superfamily
Child terms with annotated genes: Protein modification > phosphorylation > TKL protein kinase superfamily > RLCK-IX receptor-like protein kinase families > receptor-like protein kinase (RLCK-IXa) (6); Protein modification > phosphorylation > TKL protein kinase superfamily > RLCK-IX receptor-like protein kinase families > receptor-like protein kinase (RLCK-IXb) (31)
